A KEGG organism pathway
Organism: Mycobacterium canettii CIPT 140070017 (Prokaryotes > Bacteria > Actinomycetota > Mycobacterium)
Derived from the reference map by orthology, which does not show that the pathway is active here.

Reaction sequence 1 (genes listed for only part of it)
(1) L-Methionine => S-Adenosyl-L-methionine. Orthophosphate + Diphosphate + S-Adenosyl-L-methionine <=> ATP + L-Methionine + H2O (R00177, EC 2.5.1.6). Catalysed by S-adenosylmethionine synthetase: metK (BN45_30483).
(2) S-Adenosyl-L-methionine => S-Adenosyl-L-homocysteine. Reaction R04858. No gene is listed for this step.
(3) S-Adenosyl-L-homocysteine => L-Homocysteine. S-Adenosyl-L-homocysteine + H2O <=> Adenosine + L-Homocysteine (R00192, EC 3.13.2.1). Catalysed by adenosylhomocysteinase: sahH (BN45_60277).
(4) L-Serine + L-Homocysteine => L-Cystathionine. L-Serine + L-Homocysteine <=> L-Cystathionine + H2O (R01290, EC 4.2.1.22). Catalysed by cystathionine beta-synthase: cbs (BN45_30118).

Reaction sequence 2 (genes listed for only part of it)
(1) Tetrahydrofolate <=> 5,10-Methylenetetrahydrofolate. 5,10-Methylenetetrahydrofolate + Glycine + H2O <=> Tetrahydrofolate + L-Serine (R00945, EC 2.1.2.1). Catalysed by glycine hydroxymethyltransferase: glyA (BN45_10082), glyA (BN45_30135).
(2) 5,10-Methylenetetrahydrofolate <=> 5,10-Methenyltetrahydrofolate. 5,10-Methylenetetrahydrofolate + NADP+ <=> 5,10-Methenyltetrahydrofolate + NADPH (R01220, EC 1.5.1.5). Catalysed by methylenetetrahydrofolate dehydrogenase (NADP+) / methenyltetrahydrofolate cyclohydrolase: folD (BN45_60388).
(3) 5,10-Methenyltetrahydrofolate <=> 10-Formyltetrahydrofolate. 5,10-Methenyltetrahydrofolate + H2O <=> 10-Formyltetrahydrofolate + H+ (R01655, EC 3.5.4.9). Catalysed by methylenetetrahydrofolate dehydrogenase (NADP+) / methenyltetrahydrofolate cyclohydrolase: folD.
(4) 10-Formyltetrahydrofolate <=> Tetrahydrofolate. Reaction R00943. No gene is listed for this step.

Further reactions
* 5-Methyltetrahydrofolate <=> Tetrahydrofolate. 5-Methyltetrahydrofolate + L-Homocysteine <=> Tetrahydrofolate + L-Methionine (R00946, EC 2.1.1.13). Catalysed by 5-methyltetrahydrofolate--homocysteine methyltransferase: metH (BN45_50445).
* Tetrahydrofolate <=> 5,10-Methylenetetrahydrofolate. [Protein]-S8-aminomethyldihydrolipoyllysine + Tetrahydrofolate <=> Dihydrolipoylprotein + 5,10-Methylenetetrahydrofolate + Ammonia (R04125, EC 2.1.2.10). Catalysed by glycine cleavage system T protein (aminomethyltransferase): gcvT (BN45_50537).
* 5,10-Methylenetetrahydrofolate <=> Dihydrofolate. dUMP + 5,10-Methylenetetrahydrofolate <=> Dihydrofolate + dTMP (R02101, EC 2.1.1.45). Catalysed by thymidylate synthase: thyA (BN45_51148).
* Dihydrofolate <=> Tetrahydrofolate. Tetrahydrofolate + NAD+ <=> Dihydrofolate + NADH + H+ (R00936, EC 1.5.1.3). Catalysed by dihydrofolate reductase: dfrA (BN45_51147).
* Dihydrofolate <=> Tetrahydrofolate. Tetrahydrofolate + NADP+ <=> Dihydrofolate + NADPH + H+ (R00939, EC 1.5.1.3). Catalysed by dihydrofolate reductase: dfrA.
* 5,10-Methylenetetrahydrofolate <=> Tetrahydrofolate. 5,10-Methylenetetrahydrofolate + dUMP + NADPH + H+ <=> Tetrahydrofolate + dTMP + NADP+ (R06613, EC 2.1.1.148). Catalysed by thymidylate synthase (FAD): thyX (BN45_51138).
* 5,10-Methenyltetrahydrofolate => Folinic acid. Folinic acid <=> 5,10-Methenyltetrahydrofolate + H2O (R02300, EC 2.1.2.10). Catalysed by glycine cleavage system T protein (aminomethyltransferase): gcvT.
* Folinic acid => 5,10-Methenyltetrahydrofolate. ATP + Folinic acid + H+ <=> ADP + Orthophosphate + 5,10-Methenyltetrahydrofolate (R02301, EC 6.3.3.2). Catalysed by 5-formyltetrahydrofolate cyclo-ligase: BN45_30020.
* 5,10-Methenyltetrahydrofolate => Tetrahydrofolate. 5'-Phosphoribosylglycinamide + 5,10-Methenyltetrahydrofolate + H2O <=> 5'-Phosphoribosyl-N-formylglycinamide + Tetrahydrofolate (R04326, EC 2.1.2.2). Catalysed by phosphoribosylglycinamide formyltransferase 1: purN (BN45_20265).
* 10-Formyltetrahydrofolate => Tetrahydrofolate. 10-Formyltetrahydrofolate + H2O <=> Formate + Tetrahydrofolate (R00944, EC 3.5.1.10). Catalysed by formyltetrahydrofolate deformylase: purU (BN45_51377).
* 10-Formyltetrahydrofolate <=> Tetrahydrofolate. 10-Formyltetrahydrofolate + 5'-Phosphoribosylglycinamide <=> Tetrahydrofolate + 5'-Phosphoribosyl-N-formylglycinamide (R04325, EC 2.1.2.2). Catalysed by phosphoribosylglycinamide formyltransferase 1: purN.
* 10-Formyltetrahydrofolate <=> Tetrahydrofolate. 10-Formyltetrahydrofolate + 1-(5'-Phosphoribosyl)-5-amino-4-imidazolecarboxamide <=> Tetrahydrofolate + 1-(5'-Phosphoribosyl)-5-formamido-4-imidazolecarboxamide (R04560, EC 2.1.2.3). Catalysed by phosphoribosylaminoimidazolecarboxamide formyltransferase / IMP cyclohydrolase: purH (BN45_20266).
* L-Homocysteine => L-Methionine. S-Methyl-L-methionine + L-Homocysteine <=> 2 L-Methionine (R11063, EC 2.1.1.10). Catalysed by homocysteine S-methyltransferase: mmuM (BN45_50841).
* Folate => Tetrahydrofolate. Tetrahydrofolate + 2 NAD+ <=> Folate + 2 NADH + 2 H+ (R00937, EC 1.5.1.3). Catalysed by dihydrofolate reductase: dfrA.
* Folate => Tetrahydrofolate. Tetrahydrofolate + 2 NADP+ <=> Folate + 2 NADPH + 2 H+ (R00940, EC 1.5.1.3). Catalysed by dihydrofolate reductase: dfrA.
* Folate <=> Dihydrofolate. Dihydrofolate + NAD+ <=> Folate + NADH + H+ (R02235, EC 1.5.1.3). Catalysed by dihydrofolate reductase: dfrA.
* Folate <=> Dihydrofolate. Dihydrofolate + NADP+ <=> Folate + NADPH + H+ (R02236, EC 1.5.1.3). Catalysed by dihydrofolate reductase: dfrA.

Other genes on the map
* gcvP (BN45_50095): Glycine decarboxylase, PLP-dependent, subunit (protein P) of glycine cleavage complex [K00281; EC 1.4.4.2]
* lpd (BN45_10511): Dihydrolipoamide dehydrogenase Lpd (lipoamide reductase (NADH)) (lipoyl dehydrogenase) (dihydrolipoyl dehydrogenase) (diaphorase) [K00382; EC 1.8.1.4]
* gcvH (BN45_50089): Putative glycine cleavage system H protein GcvH [K02437]

Name of this pathway: One carbon pool by folate - Mycobacterium canettii CIPT 140070017
KEGG pathway mcz00670
Class: Metabolism > Metabolism of cofactors and vitamins

Modules complete in this genome
* Glycine cleavage system (M00621)
